# RNA biosynthesis > RNA polymerase II-dependent transcription > transcription co-activation > MEDIATOR complex > head module > component MED17

Organism: Actinidia chinensis
Source: MapMan bin assignment (PLAZA 5.0)

Genes assigned to this bin (2):
- Actinidia26399
- Actinidia07431

Identifier: 15.3.4.4.1.4
Parent bin: RNA biosynthesis > RNA polymerase II-dependent transcription > transcription co-activation > MEDIATOR complex > head module
